Organism: Mus musculus
Source: Rat Genome Database disease ontology annotations
Evidence codes: ISO sequence orthology

Genes annotated directly (1):
- Nkap (NFKB activating protein): ISO from OMIM; ISO from ClinVar PMID:25741868

Disease: INTELLECTUAL DEVELOPMENTAL DISORDER, X-LINKED, SYNDROMIC, HACKMANN-DI DONATO TYPE
An X-linked recessive phenotype characterized by global developmental delay with hypotonia, delayed speech, and mildly delayed walking associated with somatic marfanoid features, including tall stature, long fingers, and mildly dysmorphic facies.
Identifier: DOID:9007858
Synonyms: Hackmann-Di Donato-type X-linked syndromic intellectual developmental disorder; MENTAL RETARDATION, X-LINKED, WITH MARFANOID HABITUS, 2; MRXSHD
Parent terms: is a syndromic X-linked intellectual disability; is a Marfan syndrome
